Pathway: Naphthalene degradation - Altererythrobacter arenosus
KEGG pathway altc00626
Organism: Altererythrobacter arenosus (Prokaryotes > Bacteria > Alphaproteobacteria > Altererythrobacter)
Projected from a reference pathway through KEGG orthologs, so not all of it need apply to this organism.
Only part of this genome's gene assignments is listed here.
Class: Metabolism > Xenobiotics biodegradation and metabolism

Reactions:
- 1-Hydroxymethylnaphthalene => 1-Naphthaldehyde. 1-Hydroxymethylnaphthalene + NAD+ <=> 1-Naphthaldehyde + NADH + H+ (R06917, EC 1.1.1.1). Catalysed by S-(hydroxymethyl)glutathione dehydrogenase / alcohol dehydrogenase: P7228_10495.
- (2-Naphthyl)methanol => 2-Naphthaldehyde. (2-Naphthyl)methanol + NAD+ <=> 2-Naphthaldehyde + NADH + H+ (R06927, EC 1.1.1.1). Catalysed by S-(hydroxymethyl)glutathione dehydrogenase / alcohol dehydrogenase: P7228_10495.
